Cholesterol biosynthesis I

Organism: Arabidopsis thaliana
Source: Plant Reactome R-ATH-1119559; GO: obsolete cholesterol biosynthetic process via lathosterol (GO:0033490)

Inferred computationally, by protein orthology, from the curated rice pathway; names of forms and residue numbers follow that pathway's proteins.

Part of: Fatty acid and lipid metabolism

Steps, following the curated links (steps without a link are placed after those that make their inputs):

Reaction 1: 4,4-dimethyl-5alpha-cholesta-8,24-dien-3-beta-ol+NAD(P)H+O2->4alpha-hydroxymethyl-4beta-methyl-5alpha-cholesta-8,24-dien-3beta-ol+NAD(P)++H2O
4,4-dimethyl-5alpha-cholesta-8,24-dien-3-beta-ol + NAD(P)H + O2 => 4alpha-hydroxymethyl-4beta-methyl-5alpha-cholesta-8,24-dien-3beta-ol + NAD(P)+ + H2O
Compartment: cytosol
Where:
  NAD(P)H = any of NADH, NADPH
  NAD(P)+ = any of NAD+, NADP+
Leads to: step 2

Reaction 2: 4alpha-hydroxymethyl-4beta-methyl-5alpha-cholesta-8,24-dien-3beta-ol+NAD(P)H+O2->4alpha-formyl-4beta-methyl-5alpha-cholesta-8,24-dien-3beta-ol+NAD(P)++H2O
4alpha-hydroxymethyl-4beta-methyl-5alpha-cholesta-8,24-dien-3beta-ol + O2 + NAD(P)H => 4alpha-formyl-4beta-methyl-5alpha-cholesta-8,24-dien-3beta-ol + NAD(P)+ + 2 H2O
Compartment: cytosol
Leads to: step 3

Reaction 3: 4alpha-formyl-4beta-methyl-5alpha-cholesta-8,24-dien-3beta-ol+NAD(P)H+O2->4alpha-carboxy-4beta-methyl-5alpha-cholesta-8,24-dien-3beta-ol+NAD(P)++H2O
4alpha-formyl-4beta-methyl-5alpha-cholesta-8,24-dien-3beta-ol + NAD(P)H + O2 => 4alpha-carboxy-4beta-methyl-5alpha-cholesta-8,24-dien-3beta-ol + NAD(P)+ + H2O
Compartment: cytosol
Catalysed by: Homologues of fatty acid hydroxylase (LOC_OS11G48020.1), C-4 methylsterol oxidase activity (EC 1.14.18.9)
Where:
  Homologues of fatty acid hydroxylase (LOC_OS11G48020.1) = any of SMO2-1, SMO2-2

Reaction 4: 4-alpha-methyl zymosterol+NAD(P)H+O2->4alpha-hydroxymethyl-5alpha-cholesta-8,24-dien-3beta-ol+NAD(P)++H2O
4-alpha-methyl zymosterol + NAD(P)H + O2 => 4alpha-hydroxymethyl-5alpha-cholesta-8,24-dien-3beta-ol + NAD(P)+ + H2O
Compartment: cytosol
Leads to: step 5

Reaction 5: 4alpha-hydroxymethyl-5alpha-cholesta-8,24-dien-3beta-ol+NAD(P)H+O2->4alpha-formyl-5alpha-cholesta-8,24-dien-3beta-ol+NAD(P)++H2O
4alpha-hydroxymethyl-5alpha-cholesta-8,24-dien-3beta-ol + NAD(P)H + O2 => 4alpha-formyl-5alpha-cholesta-8,24-dien-3beta-ol + NAD(P)+ + 2 H2O
Compartment: cytosol
Leads to: step 6

Reaction 6: 4alpha-formyl-5alpha-cholesta-8,24-dien-3beta-ol+NAD(P)H+O2->4alpha-carboxy-5alpha-cholesta-8,24-dien-3beta-ol+NAD(P)++H2O
4alpha-formyl-5alpha-cholesta-8,24-dien-3beta-ol + NAD(P)H + O2 => 4alpha-carboxy-5alpha-cholesta-8,24-dien-3beta-ol + NAD(P)+ + H2O
Compartment: cytosol

Reaction 7: Farnesyl-diphosphate farnesyltransferase
FAPP => PPi + PSQPP
Compartment: cytosol
Catalysed by: Homologues of squalene synthetase (LOC_OS07G10130.1), obsolete farnesyl-diphosphate farnesyltransferase activity (EC 2.5.1.21)
Where:
  FAPP = 2-trans,6-trans-farnesyl diphosphate(3-)
  PSQPP = presqualene diphosphate
  Homologues of squalene synthetase (LOC_OS07G10130.1) = any of SQS1, SQS2
Leads to: step 8

Reaction 8: presqualene diphosphate+NAD(P)H->squalene+NAD(P)++diphosphate
PSQPP + NAD(P)H => SQNE + NAD(P)+ + PPi
Compartment: cytosol
Catalysed by: Homologues of squalene synthetase (LOC_OS07G10130.1), obsolete farnesyl-diphosphate farnesyltransferase activity (EC 2.5.1.21)
Where:
  SQNE = squalene

Reaction 9: zymosterol->5alpha-cholesta-7,24-dien-3beta-ol
ZSOL => 5alpha-cholesta-7,24-dien-3beta-ol
Compartment: cytosol
Catalysed by: HYD1, cholestenol delta-isomerase activity (EC 5.3.3.5)
Where:
  ZSOL = zymosterol

Genes (5): HYD1, SMO2-1, SMO2-2, SQS1, SQS2